A KEGG organism pathway
Organism: Nitrospira moscoviensis (Prokaryotes > Bacteria > Nitrospirota > Nitrospira)
Projected from a reference pathway through KEGG orthologs, so not all of it need apply to this organism.

Reaction sequence 1
Step 1: Oxaloacetate + Acetyl-CoA <=> Citrate. Citrate + CoA <=> Acetyl-CoA + H2O + Oxaloacetate (R00351, EC 2.3.3.5). Catalysed by 2-methylcitrate synthase: prpC (NITMOv2_0045), gltA (NITMOv2_2090).
Step 2: Citrate <=> Isocitrate. Citrate <=> cis-Aconitate + H2O (R01325, EC 4.2.1.3). Catalysed by aconitate hydratase A / 2-methylisocitrate dehydratase: acnA (NITMOv2_0692). Then: Isocitrate <=> cis-Aconitate + H2O (R01900, EC 4.2.1.3). Catalysed by aconitate hydratase A / 2-methylisocitrate dehydratase: acnA. Alternatively: Citrate <=> Isocitrate (R01324, EC 4.2.1.3). Catalysed by aconitate hydratase A / 2-methylisocitrate dehydratase: acnA.
Step 3: Isocitrate => 2-Oxoglutarate. Isocitrate + NADP+ <=> Oxalosuccinate + NADPH + H+ (R01899, EC 1.1.1.42). Catalysed by isocitrate dehydrogenase: idh (NITMOv2_0693). Then: Oxalosuccinate <=> 2-Oxoglutarate + CO2 (R00268, EC 1.1.1.42). Catalysed by isocitrate dehydrogenase: idh. Alternatively: Isocitrate + NADP+ <=> 2-Oxoglutarate + CO2 + NADPH + H+ (R00267, EC 1.1.1.42). Catalysed by isocitrate dehydrogenase: idh. Alternatively: Isocitrate + NAD+ <=> 2-Oxoglutarate + CO2 + NADH + H+ (R00709, EC 1.1.1.41). Catalysed by isocitrate dehydrogenase (NAD+): IDH (NITMOv2_2967), icd (NITMOv2_3291).

Reaction sequence 2
Step 1: Pyruvate + Thiamin diphosphate => 2-(alpha-Hydroxyethyl)thiamine diphosphate. Pyruvate + Thiamin diphosphate <=> 2-(alpha-Hydroxyethyl)thiamine diphosphate + CO2 (R00014, EC 1.2.4.1). Catalysed by pyruvate dehydrogenase E1 component: pdhA (NITMOv2_4048).
Step 2: 2-(alpha-Hydroxyethyl)thiamine diphosphate + Enzyme N6-(lipoyl)lysine <=> [Dihydrolipoyllysine-residue acetyltransferase] S-acetyldihydrolipoyllysine + Thiamin diphosphate (R03270, EC 1.2.4.1). Catalysed by pyruvate dehydrogenase E1 component: pdhA.
Step 3: [Dihydrolipoyllysine-residue acetyltransferase] S-acetyldihydrolipoyllysine <=> Acetyl-CoA + Enzyme N6-(dihydrolipoyl)lysine. Acetyl-CoA + Enzyme N6-(dihydrolipoyl)lysine <=> CoA + [Dihydrolipoyllysine-residue acetyltransferase] S-acetyldihydrolipoyllysine (R02569, EC 2.3.1.12). Catalysed by pyruvate dehydrogenase E2 component (dihydrolipoyllysine-residue acetyltransferase): aceF (NITMOv2_4049).
- Alternative to steps 1-3: Pyruvate => Acetyl-CoA. Pyruvate + CoA + NAD+ <=> Acetyl-CoA + CO2 + NADH + H+ (R00209, EC 1.2.1.104). Catalysed by pyruvate dehydrogenase E1 component: pdhA; dihydrolipoyl dehydrogenase: lpd (NITMOv2_1820), lpd (NITMOv2_4051); pyruvate dehydrogenase E2 component (dihydrolipoyllysine-residue acetyltransferase): aceF. Alternatively: 2 Reduced ferredoxin + Acetyl-CoA + CO2 + 2 H+ <=> 2 Oxidized ferredoxin + Pyruvate + CoA (R01196, EC 1.2.7.1). Catalysed by pyruvate ferredoxin oxidoreductase alpha subunit: forA (NITMOv2_0682), porA (NITMOv2_0814); pyruvate ferredoxin oxidoreductase beta subunit: forB (NITMOv2_0678), porB (NITMOv2_0813), forB (NITMOv2_1906); pyruvate ferredoxin oxidoreductase delta subunit: porE (NITMOv2_0811); pyruvate ferredoxin oxidoreductase gamma subunit: forC (NITMOv2_0679), porC (NITMOv2_0812).
Step 4: Enzyme N6-(dihydrolipoyl)lysine <=> Enzyme N6-(lipoyl)lysine. Enzyme N6-(dihydrolipoyl)lysine + NAD+ <=> Enzyme N6-(lipoyl)lysine + NADH + H+ (R07618, EC 1.8.1.4). Catalysed by dihydrolipoyl dehydrogenase: lpd.

Reaction sequence 3 (genes listed for only part of it)
Step 1: Acetyl-CoA + Oxaloacetate <=> Citrate. Reaction R00351 (prpC, gltA), as in step 1 of reaction sequence 1.
Step 2: Citrate <=> Isocitrate. Reaction R01325 (acnA), as in step 2 of reaction sequence 1. Then: Reaction R01900 (acnA), as in step 2 of reaction sequence 1. Alternatively: Reaction R01324 (acnA), as in step 2 of reaction sequence 1.
Step 3: Isocitrate => 2-Oxoglutarate. Reaction R01899 (idh), as in step 3 of reaction sequence 1. Then: Reaction R00268 (idh), as in step 3 of reaction sequence 1. Alternatively: Reaction R00267 (idh), as in step 3 of reaction sequence 1. Alternatively: Reaction R00709 (IDH, icd), as in step 3 of reaction sequence 1.
Step 4: 2-Oxoglutarate + Enzyme N6-(lipoyl)lysine => [Dihydrolipoyllysine-residue succinyltransferase] S-succinyldihydrolipoyllysine. Reaction R00621 then R03316 or R01700. No gene is listed for this step.
Step 5: [Dihydrolipoyllysine-residue succinyltransferase] S-succinyldihydrolipoyllysine <=> Succinyl-CoA + Enzyme N6-(dihydrolipoyl)lysine. Reaction R02570. No gene is listed for this step.
Step 6: Enzyme N6-(dihydrolipoyl)lysine <=> Enzyme N6-(lipoyl)lysine. Reaction R07618 (lpd), as in step 4 of reaction sequence 2.
Step 7: Succinyl-CoA <=> Succinate. ATP + Succinate + CoA <=> ADP + Orthophosphate + Succinyl-CoA (R00405, EC 6.2.1.5). Catalysed by succinyl-CoA synthetase alpha subunit: sucD (NITMOv2_0697); succinyl-CoA synthetase beta subunit: sucC (NITMOv2_0696).
Step 8: Succinate <=> Fumarate. Quinone + Succinate <=> Hydroquinone + Fumarate (R02164, EC 1.3.5.1). Catalysed by succinate dehydrogenase flavoprotein subunit: sdhA (NITMOv2_4643); succinate dehydrogenase iron-sulfur subunit: sdhB (NITMOv2_4642); succinate dehydrogenase cytochrome b subunit: sdhC (NITMOv2_4644).
Step 9: Fumarate <=> (S)-Malate. (S)-Malate <=> Fumarate + H2O (R01082, EC 4.2.1.2). Catalysed by fumarate hydratase, class II: fumC (NITMOv2_2088).
Step 10: (S)-Malate <=> Oxaloacetate. (S)-Malate + NAD+ <=> Oxaloacetate + NADH + H+ (R00342, EC 1.1.1.37). Catalysed by malate dehydrogenase: mdh (NITMOv2_4066).

Further reactions
- Acetyl-CoA + Oxaloacetate <=> Citrate. ATP + Citrate + CoA <=> ADP + Orthophosphate + Acetyl-CoA + Oxaloacetate (R00352, EC 2.3.3.8). Catalysed by ATP-citrate lyase alpha-subunit: aclA (NITMOv2_0691); ATP-citrate lyase beta-subunit: aclB (NITMOv2_0690).
- Pyruvate => Oxaloacetate. ATP + Pyruvate + HCO3- <=> ADP + Orthophosphate + Oxaloacetate (R00344, EC 6.4.1.1). Catalysed by pyruvate carboxylase subunit A: pycA (NITMOv2_1096); pyruvate carboxylase subunit B: pycB (NITMOv2_1095).

Name of this pathway: Citrate cycle (TCA cycle) - Nitrospira moscoviensis
KEGG pathway nmv00020
Class: Metabolism > Carbohydrate metabolism

The citrate cycle (TCA cycle, Krebs cycle) is an important aerobic pathway for the final steps of the oxidation of carbohydrates and fatty acids. The cycle starts with acetyl-CoA, the activated form of acetate, derived from glycolysis and pyruvate oxidation for carbohydrates and from beta oxidation of fatty acids. The two-carbon acetyl group in acetyl-CoA is transferred to the four-carbon compound of oxaloacetate to form the six-carbon compound of citrate. In a series of reactions two carbons in citrate are oxidized to CO2 and the reaction pathway supplies NADH for use in the oxidative phosphorylation and other metabolic processes. The pathway also supplies important precursor metabolites including 2-oxoglutarate. At the end of the cycle the remaining four-carbon part is transformed back to oxaloacetate. According to the genome sequence data, many organisms seem to lack genes for the full cycle, but contain genes for specific segments.

Modules complete in this genome
- Citrate cycle, first carbon oxidation, oxaloacetate => 2-oxoglutarate (M00010)
- Pyruvate oxidation, pyruvate => acetyl-CoA (M00307)
- Methylcitrate cycle (M00982)
